One subsystem of EMBL GEMs Bacillus horikoshii 20a, a genome-scale metabolic model of Bacillus horikoshii 20a: 14 reactions and 19 genes.
The model file names no subsystems; reactions are grouped by the subsystem or pathway that their identifiers have in BiGG, VMH, KEGG or MetaCyc, so a group may be only a fragment of its pathway.

1. Aspartate kinase, EC 2.7.2.4
   L-Aspartate + ATP <=> 4-Phospho-L-aspartate + ADP  (cytosol)
   Genes: dapG or B4U37_RS16325

2. Aspartate-semialdehyde dehydrogenase, EC 1.2.1.11
   L-Aspartate 4-semialdehyde + NADP+ + Phosphate <=> 4-Phospho-L-aspartate + H+ + NADPH  (cytosol)
   Genes: asd

3. L-allo-threonine dehydrogenase, EC 1.1.1.381
   L-Allo-threonine + NADP+ <=> L-2-Amino-3-oxobutanoate + H+ + NADPH  (cytosol)
   Genes: B4U37_RS13815 or B4U37_RS18155

4. Homoserine dehydrogenase (NADPH), EC 1.1.1.3
   L-Homoserine + NADP+ <=> L-Aspartate 4-semialdehyde + H+ + NADPH  (cytosol)
   Genes: B4U37_RS07920 or B4U37_RS18370

5. Dihydrodipicolinate synthase
   L-Aspartate 4-semialdehyde + Pyruvate => 2,3-Dihydrodipicolinate + H+ + 2 H2O  (cytosol)
   Genes: dapA

6. Dihydrodipicolinate reductase (NADPH), EC 1.3.1.26
   2,3-Dihydrodipicolinate + H+ + NADPH => NADP+ + 2,3,4,5-Tetrahydrodipicolinate  (cytosol)
   Genes: dapB

7. Tetrahydrodipicolinate succinylase, EC 2.3.1.117
   H2O + Succinyl-CoA + 2,3,4,5-Tetrahydrodipicolinate => CoA + N-Succinyl-2-L-amino-6-oxoheptanedioate  (cytosol)
   Genes: B4U37_RS19005

8. Succinyldiaminopimelate transaminase, EC 2.6.1.17
   2-Oxoglutarate + N-Succinyl-LL-2,6-diaminoheptanedioate <=> L-Glutamate + N-Succinyl-2-L-amino-6-oxoheptanedioate  (cytosol)

9. Homoserine kinase, EC 2.7.1.39
   ATP + L-Homoserine => ADP + H+ + O-Phospho-L-homoserine  (cytosol)
   Genes: thrB

10. Threonine synthase, EC 4.2.3.1
   H2O + O-Phospho-L-homoserine => Phosphate + L-Threonine  (cytosol)
   Genes: thrC

11. Succinyl-diaminopimelate desuccinylase, EC 3.5.1.18
   H2O + N-Succinyl-LL-2,6-diaminoheptanedioate => LL-2,6-Diaminoheptanedioate + Succinate  (cytosol)
   Genes: B4U37_RS11365 or B4U37_RS11955 or B4U37_RS13905 or pepV

12. Diaminopimelate epimerase, EC 5.1.1.7
   LL-2,6-Diaminoheptanedioate <=> Meso-2,6-Diaminoheptanedioate  (cytosol)
   Genes: dapF

13. Diaminopimelate decarboxylase, EC 4.1.1.20
   Meso-2,6-Diaminoheptanedioate + H+ => CO2 + L-Lysine  (cytosol)
   Genes: lysA

14. Lysine decarboxylase, EC 4.1.1.18
   H+ + L-Lysine => 1,5-Diaminopentane + CO2  (cytosol)
   Genes: B4U37_RS00180

Genes: asd, dapG, B4U37_RS16325, B4U37_RS13815, B4U37_RS18155, lysA, dapF, dapB, dapA, B4U37_RS07920, B4U37_RS18370, thrB, B4U37_RS00180, B4U37_RS11365, B4U37_RS11955, B4U37_RS13905, pepV, B4U37_RS19005, thrC

Subsystem: Threonine and Lysine Metabolism